Organism: Homo sapiens

Predicted complexes listed under this subunit:
HTRA2, CASP9, [this subunit], BIRC8 [hu.MAP2]
CASP3, CASP7, [this subunit], MORN3 [hu.MAP3]
[this subunit], MORN3, OSTM1, BIRC7 [hu.MAP3]
LRRN2, [this subunit], BIRC2, DIABLO [hu.MAP3]
ADAMTS4, CASP7, [this subunit], MORN3 [hu.MAP3]
CASP3, SLC35A1, [this subunit], MORN3 [hu.MAP3]
[this subunit], BIRC2, BIRC7, DIABLO, DUSP22 [hu.MAP2]
ADAMTS4, CASP3, CASP7, [this subunit], MORN3 [hu.MAP3]
LRRN2, CASP3, CASP7, [this subunit], MORN3, LRIG3 [hu.MAP3]
LRRN2, GNA14, [this subunit], BIRC7, XPNPEP3, DIABLO, DUSP22 [hu.MAP2]
LRRN2, GNA14, [this subunit], BIRC2, ZNF669, BIRC7, DIABLO, DUSP22 [hu.MAP2]
LRRN2, GNA14, [this subunit], OSTM1, BIRC7, XPNPEP3, DIABLO, DUSP22 [hu.MAP2]

Subunit: XIAP